A KEGG organism pathway
Organism: Pseudomonas vanderleydeniana (Prokaryotes > Bacteria > other Gammaproteobacteria > Pseudomonas)
Genes are placed on KEGG's reference pathway by orthology. The organism may not use every step.

Reaction sequence 1 (genes listed for only part of it)
1) Triacylglycerol => 1,2-Diacyl-sn-glycerol. Triacylglycerol + H2O <=> 1,2-Diacyl-sn-glycerol + Fatty acid (R02250, EC 3.1.1.3). Catalysed by triacylglycerol lipase: HU752_003830.
2) 1,2-Diacyl-sn-glycerol => 1-Acylglycerol. 1,2-Diacyl-sn-glycerol + H2O <=> 1-Acylglycerol + Fatty acid (R02687, EC 3.1.1.3). Catalysed by triacylglycerol lipase: HU752_003830.
3) 1-Acylglycerol => Glycerol. Reaction R01351. No gene is listed for this step.

Further reactions
  sn-Glycerol 3-phosphate => 1-Acyl-sn-glycerol 3-phosphate. sn-Glycerol 3-phosphate + Acyl-CoA <=> 1-Acyl-sn-glycerol 3-phosphate + CoA (R00851, EC 2.3.1.15). Catalysed by glycerol-3-phosphate O-acyltransferase: plsB (HU752_006845).
  1-Acyl-sn-glycerol 3-phosphate => Phosphatidate. Phosphatidate + CoA <=> 1-Acyl-sn-glycerol 3-phosphate + Acyl-CoA (R02241, EC 2.3.1.51). Catalysed by 1-acyl-sn-glycerol-3-phosphate acyltransferase: HU752_001100, HU752_024230.
  Glycerol => sn-Glycerol 3-phosphate. ATP + Glycerol <=> ADP + sn-Glycerol 3-phosphate (R00847, EC 2.7.1.30). Catalysed by glycerol kinase: glpK (HU752_026940).
  Acyl phosphate + sn-Glycerol 3-phosphate => 1-Acyl-sn-glycerol 3-phosphate. Acyl phosphate + sn-Glycerol 3-phosphate <=> 1-Acyl-sn-glycerol 3-phosphate + Orthophosphate (R12241, EC 2.3.1.275). Catalysed by acyl phosphate:glycerol-3-phosphate acyltransferase: plsY (HU752_029740).
  1,2-Diacyl-sn-glycerol => Phosphatidate. ATP + 1,2-Diacyl-sn-glycerol <=> ADP + Phosphatidate (R02240, EC 2.7.1.107). Catalysed by diacylglycerol kinase (ATP): HU752_007495.
  D-Glyceraldehyde <=> D-Glycerate. D-Glyceraldehyde + NAD+ + H2O <=> D-Glycerate + NADH + H+ (R01752, EC 1.2.1.3). Catalysed by aldehyde dehydrogenase (NAD+): HU752_010840.
  D-Glycerate => 2-Phospho-D-glycerate. D-Glycerate + ATP <=> 2-Phospho-D-glycerate + ADP (R08572, EC 2.7.1.165). Catalysed by glycerate 2-kinase: HU752_016265; glycerate 2-kinase: HU752_009390.
  Glycerol <=> D-Glyceraldehyde. Glycerol + NADP+ <=> D-Glyceraldehyde + NADPH + H+ (R01041, EC 1.1.1.2). Catalysed by alcohol dehydrogenase (NADP+): HU752_012840, HU752_024330.
  Acyl-[acyl-carrier protein] => Acyl phosphate. Acyl-[acyl-carrier protein] + Orthophosphate <=> Acyl phosphate + Acyl-carrier protein (R12240, EC 2.3.1.274). Catalysed by phosphate acyltransferase: plsX (HU752_024525).

The pathway described above: Glycerolipid metabolism - Pseudomonas vanderleydeniana
KEGG pathway pvw00561
Class: Metabolism > Lipid metabolism
